L-arginine biosynthesis in Sphingomonas populi

Class: Amino-acid biosynthesis. Proteins placed by automatic annotation (unreviewed entries).

Sub-pathway: N(2)-acetyl-L-ornithine from L-glutamate
Step 1 of 4: amino-acid N-acetyltransferase (EC 2.3.1.1); glutamate N-acetyltransferase (EC 2.3.1.35). Genes: argJ (EWE75_03965, A0A4Q6Y8L0)
  L-glutamate + acetyl-CoA = N-acetyl-L-glutamate + CoA + H(+) [RHEA:24292]
  N(2)-acetyl-L-ornithine + L-glutamate = N-acetyl-L-glutamate + L-ornithine [RHEA:15349]
Step 2 of 4: acetylglutamate kinase (EC 2.7.2.8). Genes: argB (EWE75_17750, A0A4Q6Y1Q5)
  N-acetyl-L-glutamate + ATP = N-acetyl-L-glutamyl 5-phosphate + ADP [RHEA:14629]
Step 3 of 4: N-acetyl-gamma-glutamyl-phosphate reductase (EC 1.2.1.38). Genes: argC (EWE75_00915, A0A4Q6Y2D3)
  N-acetyl-L-glutamate 5-semialdehyde + phosphate + NADP(+) = N-acetyl-L-glutamyl 5-phosphate + NADPH + H(+) [RHEA:21588]
Step 4 of 4: acetylornithine transaminase (EC 2.6.1.11). Genes: argD (EWE75_11105, A0A4Q6Y509)
  N(2)-acetyl-L-ornithine + 2-oxoglutarate = N-acetyl-L-glutamate 5-semialdehyde + L-glutamate [RHEA:18049]

Sub-pathway: carbamoyl phosphate from bicarbonate
Step 1 of 1: carbamoyl-phosphate synthase (glutamine-hydrolyzing) (EC 6.3.5.5). Genes: carA (EWE75_14735, A0A4Q6Y306)
  hydrogencarbonate + L-glutamine + 2 ATP + H2O = carbamoyl phosphate + L-glutamate + 2 ADP + phosphate + 2 H(+) [RHEA:18633]
  L-glutamine + H2O = L-glutamate + NH4(+) [RHEA:15889]
Step 1 of 1: carbamoyl-phosphate synthase (glutamine-hydrolyzing) (EC 6.3.5.5); carbamoyl-phosphate synthase (ammonia) (EC 6.3.4.16). Genes: carB (EWE75_14745, A0A4Q6XUT5)
  hydrogencarbonate + L-glutamine + 2 ATP + H2O = carbamoyl phosphate + L-glutamate + 2 ADP + phosphate + 2 H(+) [RHEA:18633]
  hydrogencarbonate + NH4(+) + 2 ATP = carbamoyl phosphate + 2 ADP + phosphate + 2 H(+) [RHEA:18029]

Sub-pathway: L-arginine from L-ornithine and carbamoyl phosphate
Step 2 of 3: argininosuccinate synthase (EC 6.3.4.5). Genes: argG (EWE75_06210, A0A4Q6Y6W4)
  L-citrulline + L-aspartate + ATP = 2-(N(omega)-L-arginino)succinate + AMP + diphosphate + H(+) [RHEA:10932]
Step 3 of 3: argininosuccinate lyase (EC 4.3.2.1). Genes: argH (EWE75_04640, A0A4Q6XZY0)
  2-(N(omega)-L-arginino)succinate = fumarate + L-arginine [RHEA:24020]
